FAD biosynthesis in Rubripirellula lacrimiformis

Class: Cofactor biosynthesis. Proteins placed by automatic annotation (unreviewed entries).

Sub-pathway: FAD from FMN
Step 1 of 1: FAD synthase (EC 2.7.7.2); riboflavin kinase (EC 2.7.1.26). Genes: ribF (K227x_08960, A0A517N681)
  FMN + ATP + H(+) = FAD + diphosphate [RHEA:17237]
  riboflavin + ATP = FMN + ADP + H(+) [RHEA:14357]
